Organism: Mucilaginibacter xinganensis. Proteins placed by automatic annotation (unreviewed entries).

Sub-pathway: UDP from UMP (UMPK route)
Step 1 of 1: UMP kinase (EC 2.7.4.22). Genes: pyrH (MuYL_4656, A0A223P322)
  UMP + ATP = UDP + ADP [RHEA:24400]

Sub-pathway: CTP from UDP
Step 2 of 2: CTP synthase (glutamine hydrolyzing) (EC 6.3.4.2). Genes: pyrG (MuYL_1902, A0A223NW24)
  UTP + L-glutamine + ATP + H2O = CTP + L-glutamate + ADP + phosphate + 2 H(+) [RHEA:26426]
  UTP + NH4(+) + ATP = CTP + ADP + phosphate + 2 H(+) [RHEA:16597]
  L-glutamine + H2O = L-glutamate + NH4(+) [RHEA:15889]

Pathway: CTP biosynthesis via de novo pathway (pyrimidine metabolism) in Mucilaginibacter xinganensis.
